One subsystem of EMBL GEMs Oceanithermus profundus DSM 14977, a genome-scale metabolic model of Oceanithermus profundus DSM 14977: 14 reactions and 13 genes.
The model file names no subsystems; reactions are grouped by the subsystem or pathway that their identifiers have in BiGG, VMH, KEGG or MetaCyc, so a group may be only a fragment of its pathway.

1. 1-(5-phosphoribosyl)-5-[(5-phosphoribosylamino)methylideneamino)imidazole-4-carboxamide isomerase, EC 5.3.1.16
   1-(5-Phosphoribosyl)-5-[(5-phosphoribosylamino)methylideneamino]imidazole-4-carboxamide ⇌ 5-[(5-phospho-1-deoxyribulos-1-ylamino)methylideneamino]-1-(5-phosphoribosyl)imidazole-4-carboxamide  (cytosol)
   Genes: WP_013457983.1

2. Imidazole-glycerol-3-phosphate synthase, EC 4.1.3.-
   L-Glutamine + 5-[(5-phospho-1-deoxyribulos-1-ylamino)methylideneamino]-1-(5-phosphoribosyl)imidazole-4-carboxamide → 5-Amino-1-(5-Phospho-D-ribosyl)imidazole-4-carboxamide + D-erythro-1-(Imidazol-4-yl)glycerol 3-phosphate + L-Glutamate + H+  (cytosol)
   Genes: WP_013457926.1 or (WP_013457208.1 and WP_013457926.1)

3. Imidazoleglycerol-phosphate dehydratase, EC 4.2.1.19
   D-erythro-1-(Imidazol-4-yl)glycerol 3-phosphate → H2O + 3-(Imidazol-4-yl)-2-oxopropyl phosphate  (cytosol)
   Genes: WP_013457207.1

4. Histidinol-phosphate transaminase, EC 2.6.1.9
   L-Glutamate + 3-(Imidazol-4-yl)-2-oxopropyl phosphate → 2-Oxoglutarate + L-Histidinol phosphate  (cytosol)
   Genes: WP_013457206.1

5. Histidinol-phosphatase, EC 3.1.3.15
   H2O + L-Histidinol phosphate → L-Histidinol + Phosphate  (cytosol)
   Genes: WP_013456658.1 or WP_013457521.1

6. Histidinol dehydrogenase, EC 1.1.1.23
   H2O + L-Histidinol + 2 Nicotinamide adenine dinucleotide → 3 H+ + L-Histidine + 2 Nicotinamide adenine dinucleotide - reduced  (cytosol)
   Genes: WP_013457379.1

7. Histidase r, EC 4.3.1.3
   L-Histidine → Ammonium + Urocanate  (cytosol)
   Genes: WP_013457499.1

8. Urocanase, EC 4.2.1.49
   H2O + Urocanate → 4-Imidazolone-5-propanoate  (cytosol)

9. Imidazolonepropionase, EC 3.5.2.7
   H2O + 4-Imidazolone-5-propanoate → H+ + N-Formimidoyl-L-glutamate  (cytosol)

10. FORGLUIH, EC 3.5.3.13
   2 H+ + H2O + N-Formimidoyl-L-glutamate → Ammonia + N-Formyl-L-glutamate  (cytosol)

11. N-Formyl-L-glutamate amidohydrolase, EC 3.5.1.68
   H2O + N-Formyl-L-glutamate → Formate + L-Glutamate + 2 H+  (cytosol)

12. Phosphoribosylpyrophosphate synthetase, EC 2.7.6.1
   ATP + Alpha-D-Ribose 5-phosphate ⇌ AMP + H+ + 5-Phospho-alpha-D-ribose 1-diphosphate  (cytosol)
   Genes: WP_013457241.1 or WP_013458561.1

13. ATP phosphoribosyltransferase, EC 2.4.2.17
   ATP + 5-Phospho-alpha-D-ribose 1-diphosphate → Diphosphate + 1-(5-Phosphoribosyl)-ATP  (cytosol)
   Genes: WP_013457005.1

14. Phosphoribosyl-ATP pyrophosphatase, EC 3.6.1.31
   H2O + 1-(5-Phosphoribosyl)-ATP → H+ + Diphosphate + 1-(5-Phosphoribosyl)-AMP  (cytosol)
   Genes: WP_013457927.1

Genes: WP_013457005.1, WP_013457499.1, WP_013457379.1, WP_013456658.1, WP_013457521.1, WP_013457206.1, WP_013457926.1, WP_013457208.1, WP_013457207.1, WP_013457927.1, WP_013457983.1, WP_013457241.1, WP_013458561.1

Subsystem: Histidine metabolism